Organism: Pisum sativum
Source: MapMan bin assignment (PLAZA 5.0)

Genes assigned to this bin (1):
- Psat3g105680

MapMan bin: Vesicle trafficking > post-Golgi trafficking > vesicle tethering > Golgin-mediated tethering > golgin (GC3/GC4)
Identifier: 22.3.4.10.5
Parent bin: Vesicle trafficking > post-Golgi trafficking > vesicle tethering > Golgin-mediated tethering
